Ubiquinone biosynthesis in Sphingomonas pokkalii

Class: Cofactor biosynthesis. Proteins placed by automatic annotation (unreviewed entries).

Member: 4-hydroxybenzoate polyprenyltransferase (EC 2.5.1.39). Genes: ubiA (DD559_06610, A0A2U0SCE4)
  all-trans-octaprenyl diphosphate + 4-hydroxybenzoate = 4-hydroxy-3-(all-trans-octaprenyl)benzoate + diphosphate [RHEA:27782]
Member: 2-methoxy-6-polyprenyl-1,4-benzoquinol methylase (EC 2.1.1.201); demethylmenaquinone methyltransferase (EC 2.1.1.163). Genes: ubiE (DD559_15910, A0A2U0SH08)
  a 2-methoxy-6-(all-trans-polyprenyl)benzene-1,4-diol + S-adenosyl-L-methionine = a 5-methoxy-2-methyl-3-(all-trans-polyprenyl)benzene-1,4-diol + S-adenosyl-L-homocysteine + H(+) [RHEA:28286]
  a 2-demethylmenaquinol + S-adenosyl-L-methionine = a menaquinol + S-adenosyl-L-homocysteine + H(+) [RHEA:42640]
Member: 3-demethylubiquinol 3-O-methyltransferase (EC 2.1.1.64); 2-polyprenyl-6-hydroxyphenol methylase (EC 2.1.1.222). Genes: ubiG (DD559_03240, A0A2U0SAR3)
  a 3-demethylubiquinol + S-adenosyl-L-methionine = a ubiquinol + S-adenosyl-L-homocysteine + H(+) [RHEA:44380]
  a 3-(all-trans-polyprenyl)benzene-1,2-diol + S-adenosyl-L-methionine = a 2-methoxy-6-(all-trans-polyprenyl)phenol + S-adenosyl-L-homocysteine + H(+) [RHEA:31411]
Member: 3-demethoxyubiquinol 3-hydroxylase (EC 1.14.99.60). Genes: coq7 (DD559_03325, A0A2U0SAS0)
  a 5-methoxy-2-methyl-3-(all-trans-polyprenyl)benzene-1,4-diol + AH2 + O2 = a 3-demethylubiquinol + A + H2O [RHEA:50908]
Other members. Genes: DD559_02230 (A0A2U0SAK1), DD559_09070 (A0A2U0SDK4), ubiB (DD559_15905, A0A2U0SH41)
